Path2Models BMID000000142311: Primary bile acid biosynthesis
Organism: Francisella noatunensis subsp. orientalis (strain Toba 04)
2 reactions and 1 gene.
The model assigns no subsystems; reactions are grouped by the KEGG pathway of their KEGG reaction, so a group may be only a fragment of its pathway. Arrows are two-way because the pipeline did not curate directions.

reaction | equation | compartment | EC | gene rule | PMID
Glycocholate amidohydrolase | glycocholate + H2O ⇌ glycine + cholate | intracellular | 3.5.1.24 | OOM_0893 | -
Taurocholate amidohydrolase | H2O + Taurocholate ⇌ taurine + cholate | intracellular | 3.5.1.24 | OOM_0893 | -